A KEGG organism pathway
Organism: Faecalibacterium prausnitzii SL3/3 (Prokaryotes > Bacteria > Clostridia > Faecalibacterium)
Projected from a reference pathway through KEGG orthologs, so not all of it need apply to this organism.

## Reactions
* L-Aspartate => 4-Phospho-L-aspartate. ATP + L-Aspartate <=> ADP + 4-Phospho-L-aspartate (R00480, EC 2.7.2.4). Catalysed by aspartate kinase: FPR_21080.
* Pyruvate + L-Aspartate 4-semialdehyde => (2S,4S)-4-Hydroxy-2,3,4,5-tetrahydrodipicolinate. L-Aspartate 4-semialdehyde + Pyruvate <=> (2S,4S)-4-Hydroxy-2,3,4,5-tetrahydrodipicolinate + H2O (R10147, EC 4.3.3.7). Catalysed by 4-hydroxy-tetrahydrodipicolinate synthase: FPR_17390, FPR_30540.
* (2S,4S)-4-Hydroxy-2,3,4,5-tetrahydrodipicolinate => 2,3,4,5-Tetrahydrodipicolinate. 2,3,4,5-Tetrahydrodipicolinate + NAD+ + H2O <=> (2S,4S)-4-Hydroxy-2,3,4,5-tetrahydrodipicolinate + NADH + H+ (R04198, EC 1.17.1.8). Catalysed by 4-hydroxy-tetrahydrodipicolinate reductase: FPR_30530.
* (2S,4S)-4-Hydroxy-2,3,4,5-tetrahydrodipicolinate => 2,3,4,5-Tetrahydrodipicolinate. 2,3,4,5-Tetrahydrodipicolinate + NADP+ + H2O <=> (2S,4S)-4-Hydroxy-2,3,4,5-tetrahydrodipicolinate + NADPH + H+ (R04199, EC 1.17.1.8). Catalysed by 4-hydroxy-tetrahydrodipicolinate reductase: FPR_30530.
* (S)-4-Hydroxymandelate => 4-Hydroxyphenylglyoxylate. (S)-4-Hydroxymandelate + Oxygen <=> 4-Hydroxyphenylglyoxylate + Hydrogen peroxide (R06633, EC 1.1.3.46). Catalysed by 4-hydroxymandelate oxidase: FPR_06650.

## Other genes on the map
* FPR_30550: aspartate semialdehyde dehydrogenase [K00133; EC 1.2.1.11]

This pathway is Monobactam biosynthesis - Faecalibacterium prausnitzii SL3/3.
KEGG pathway fpa00261
Class: Metabolism > Biosynthesis of other secondary metabolites
